L-leucine biosynthesis in Streptomyces lavendulae subsp. lavendulae

Class: Amino-acid biosynthesis. Proteins placed by automatic annotation (unreviewed entries).

Sub-pathway: L-leucine from 3-methyl-2-oxobutanoate
Step 1 of 4: 2-isopropylmalate synthase (EC 2.3.3.13). Genes: leuA2 (SLAV_24880, A0A2K8PLW8)
  3-methyl-2-oxobutanoate + acetyl-CoA + H2O = (2S)-2-isopropylmalate + CoA + H(+) [RHEA:21524]
Step 2 of 4: 3-isopropylmalate dehydratase (EC 4.2.1.33). Genes: leuD (SLAV_11925, A0A2K8PBZ1), leuC (SLAV_11930, A0A2K8PDQ2)
  (2R,3S)-3-isopropylmalate = (2S)-2-isopropylmalate [RHEA:32287]
Step 3 of 4: 3-isopropylmalate dehydrogenase (EC 1.1.1.85). Genes: leuB (SLAV_12100, A0A2K8PC25)
  (2R,3S)-3-isopropylmalate + NAD(+) = 4-methyl-2-oxopentanoate + CO2 + NADH [RHEA:32271]
Step 4 of 4: branched-chain-amino-acid transaminase (EC 2.6.1.42). Genes: ilvE1 (SLAV_12095, A0A2K8PCT4)
  L-leucine + 2-oxoglutarate = 4-methyl-2-oxopentanoate + L-glutamate [RHEA:18321]
  L-valine + 2-oxoglutarate = 3-methyl-2-oxobutanoate + L-glutamate [RHEA:24813]
  L-isoleucine + 2-oxoglutarate = (S)-3-methyl-2-oxopentanoate + L-glutamate [RHEA:24801]
